Organism: Drosophila hydei. Proteins placed by automatic annotation (unreviewed entries).

Member: deoxyhypusine monooxygenase (EC 1.14.99.29). Genes: LOC111596892 (A0A6J1LKQ1)
  [eIF5A protein]-deoxyhypusine + AH2 + O2 = [eIF5A protein]-hypusine + A + H2O [RHEA:14101]

Pathway: eIF5A hypusination (protein modification) in Drosophila hydei.
